MapMan bin: Amino acid metabolism > biosynthesis > aspartate family > aspartate-derived amino acids > methionine > S-methylmethionine cycle > homocysteine S-methyltransferase
Species: Lotus japonicus
Database: MapMan bin assignment (PLAZA 5.0)
Identifier: 4.1.2.2.6.3.1
Parent bin: Amino acid metabolism > biosynthesis > aspartate family > aspartate-derived amino acids > methionine > S-methylmethionine cycle

Genes assigned to this bin (3):
- Lj1g0000088
- Lj2g0002693
- Lj5g0013491
